Folate Metabolism in Actinoplanes missouriensis 431
Subsystem of EMBL GEMs Actinoplanes missouriensis 431, a genome-scale metabolic model of Actinoplanes missouriensis 431. It holds 16 reactions and 16 genes.
The model file names no subsystems; reactions are grouped by the subsystem or pathway that their identifiers have in BiGG, VMH, KEGG or MetaCyc, so a group may be only a fragment of its pathway.

- 2-Amino-4-hydroxy-6-(erythro-1,2,3-trihydroxypropyl)dihydropteridine triphosphate + 3 H2O → Dihydroneopterin + 2 H+ + 3 Phosphate in the cytosol. Alkaline phosphatase  Dihydroneopterin (EC 3.1.3.1), encoded by WP_014446054.1.
- NADPH + Folate → 7,8-Dihydrofolate + NADP+ in the cytosol. Folate reductase (EC 1.5.1.3), encoded by WP_014446928.1.
- Glycolaldehyde + H2O + NAD+ → Glycolate + 2 H+ + NADH in the cytosol. Glycolaldehyde dehydrogenase (EC 1.2.1.21), encoded by WP_014445128.1 or WP_014447574.1.
- ATP + 2 Amino 4 hydroxy 6 hydroxymethyl 7 8 dihydropteridine → AMP + H+ + 2 Amino 4 hydroxy 6 hydroxymethyl 7 8 dihydropteridine diphosphate in the cytosol. 2-amino-4-hydroxy-6-hydroxymethyldihydropteridine diphosphokinase, encoded by WP_014447889.1.
- 4-Aminobenzoate + 2 Amino 4 hydroxy 6 hydroxymethyl 7 8 dihydropteridine diphosphate → Dihydropteroate + Diphosphate in the cytosol. Dihydropteroate synthase (EC 2.5.1.15), encoded by WP_083888825.1 or WP_083888865.1.
- 5-Formyltetrahydrofolate + H+ → H2O + 5,10-Methenyltetrahydrofolate in the cytosol. Aminomethyltransferase (EC 2.1.2.10), encoded by WP_014441509.1 or WP_041829992.1.
- H2O + 5,10-Methenyltetrahydrofolate ⇌ 10-Formyltetrahydrofolate + H+ in the cytosol. Methenyltetrahydrofolate cyclohydrolase (EC 3.5.4.9), encoded by WP_014446948.1.
- 10-Formyltetrahydrofolate + H2O → Formate + H+ + 5,6,7,8-Tetrahydrofolate in the cytosol. Formyltetrahydrofolate deformylase (EC 3.5.1.10), encoded by WP_014445277.1.
- Glycine + NAD+ + 5,6,7,8-Tetrahydrofolate → CO2 + 5,10-Methylenetetrahydrofolate + NADH + Ammonium in the cytosol. Glycine Cleavage System (EC 2.1.2.10), encoded by WP_014445293.1.
- 5,10-Methylenetetrahydrofolate + NADP+ ⇌ 5,10-Methenyltetrahydrofolate + NADPH in the cytosol. Methylenetetrahydrofolate dehydrogenase (NADP) (EC 1.5.1.5), encoded by WP_014446948.1.
- H2O + 5,10-Methenyltetrahydrofolate → 5-Formyltetrahydrofolate + H+ in the cytosol. Tetrahydrofolate aminomethyltransferase (EC 2.1.2.10), encoded by WP_014447306.1.
- 5-Formyltetrahydrofolate + ATP → ADP + 5,10-Methenyltetrahydrofolate + Phosphate in the cytosol. 5 formethyltetrahydrofolate cyclo ligase (EC 6.3.3.2), encoded by WP_014447637.1.
- 5,10-Methylenetetrahydrofolate + NAD+ → 5,10-Methenyltetrahydrofolate + NADH in the cytosol. Methylenetetrahydrofolate dehydrogenase  NAD (EC 1.5.1.15), encoded by WP_014445838.1 or WP_014446948.1.
- 2 H+ + 5,10-Methylenetetrahydrofolate + NADH → 5-Methyltetrahydrofolate + NAD+ in the cytosol. 5,10-methylenetetrahydrofolate reductase (NADH) (EC 1.5.1.20), encoded by WP_014441595.1.
- H+ + 5,10-Methylenetetrahydrofolate + NADH → 5-Methyltetrahydrofolate + NAD+ in the cytosol. 5,10-methylenetetrahydrofolate reductase (NADH) (EC 1.5.1.20), encoded by WP_014441595.1.
- 2 H+ + 5,10-Methylenetetrahydrofolate + NADPH → 5-Methyltetrahydrofolate + NADP+ in the cytosol. 5 10 methylenetetrahydrofolatereductase  NADPH (EC 1.5.1.20), encoded by WP_014441595.1.

Genes: WP_014446054.1, WP_083888825.1, WP_083888865.1, WP_014446928.1, WP_014441509.1, WP_041829992.1, WP_014447637.1, WP_014445277.1, WP_014445128.1, WP_014447574.1, WP_014445293.1, WP_014447889.1, WP_014446948.1, WP_014445838.1, WP_014441595.1, WP_014447306.1